Fatty Acid Degradation in Negativicoccus massiliensis AT7
Subsystem of EMBL GEMs Negativicoccus massiliensis AT7, a genome-scale metabolic model of Negativicoccus massiliensis AT7. It holds 3 reactions and 3 genes.
The model file names no subsystems; reactions are grouped by the subsystem or pathway that their identifiers have in BiGG, VMH, KEGG or MetaCyc, so a group may be only a fragment of its pathway.

1. Acyl-CoA dehydrogenase (butanoyl-CoA) (ACOAD1), EC 1.3.99.2
   Crotonoyl-CoA + H+ + Nicotinamide adenine dinucleotide - reduced => Butanoyl-CoA + Nicotinamide adenine dinucleotide  (cytosol)
   Genes: WP_075938652.1

2. Acyl-CoA dehydrogenase (hexanoyl-CoA) (ACOAD2), EC 1.3.1.44
   H+ + Trans-Hex-2-enoyl-CoA + Nicotinamide adenine dinucleotide - reduced => Hexanoyl-CoA (n-C6:0CoA) + Nicotinamide adenine dinucleotide  (cytosol)
   Genes: WP_075938652.1

3. Fatty acid  CoA ligase  tetradecanoate (FACOAL140)
   ATP + Coenzyme A + Tetradecanoate (n-C14:0) => AMP + Diphosphate + Tetradecanoyl-CoA (n-C14:0CoA)  (cytosol)
   Genes: WP_075938895.1 or WP_075939246.1

Genes: WP_075938652.1, WP_075938895.1, WP_075939246.1